A KEGG organism pathway
Organism: Actinomyces capricornis (Prokaryotes > Bacteria > Actinomycetota > Actinomyces)
Derived from the reference map by orthology, which does not show that the pathway is active here.

[Genes]
nth (MANAM107_13340): endonuclease III [K10773; EC 3.2.2.-, 4.2.99.18]
ung (MANAM107_08450): uracil-DNA glycosylase [K03648; EC 3.2.2.27]
MANAM107_15970: adenine glycosylase [K03575; EC 3.2.2.31]
MANAM107_00400: putative 3-methyladenine DNA glycosylase [K03652; EC 3.2.2.21]
MANAM107_20630: formamidopyrimidine-DNA glycosylase [K10563; EC 3.2.2.23, 4.2.99.18]
MANAM107_02680: formamidopyrimidine-DNA glycosylase [K05522; EC 3.2.2.-, 4.2.99.18]
MANAM107_14510: putative exodeoxyribonuclease III protein XthA [K01142; EC 3.1.11.2]
MANAM107_18060: exodeoxyribonuclease III [K01142; EC 3.1.11.2]
ligA (MANAM107_18970): DNA ligase [K01972; EC 6.5.1.2]

The pathway described above: Base excision repair - Actinomyces capricornis
KEGG pathway acap03410
Class: Genetic Information Processing > Replication and repair
